Lipid A biosynthesis in Leuconostoc kimchii IMSNU 11154

Genome GCF_000092505.1 (Bacilli); 1 of 9 orthologous groups present.

- KdsA, 3-deoxy-D-manno-octulosonic acid (KDO) 8-phosphate synthase (COG2877; EC 2.5.1.55): LKI_RS01275 (WP_013102314.1, 283 aa)
  D-arabinose 5-phosphate + phosphoenolpyruvate + H2O = 3-deoxy-alpha-D-manno-2-octulosonate-8-phosphate + phosphate
Not found in this genome: LpxA (COG1043), LpxC (COG0774), LpxD (COG1044), LpxB (COG0763), LpxK (COG1663), KdsB (COG1212), KdtA (COG1519), LpxP (COG1560)
